One subsystem of EMBL GEMs Alloactinosynnema album CPCC 201030, a genome-scale metabolic model of Alloactinosynnema album CPCC 201030: 4 reactions and 7 genes.
The model file names no subsystems; reactions are grouped by the subsystem or pathway that their identifiers have in BiGG, VMH, KEGG or MetaCyc, so a group may be only a fragment of its pathway.

1. L-alanine dehydrogenase, EC 1.4.1.1
   L-Alanine + H2O + NAD+ -> H+ + NADH + Ammonium + Pyruvate  (cytosol)
   Genes: WP_091381722.1 or WP_091383017.1

2. Phenylacetate-CoA ligase (hydroxyphenylacetate), EC 6.2.1.-
   ATP + CoA + 4-Hydroxyphenylacetate -> AMP + Diphosphate + 4 Hydroxyphenylacetyl CoA C29H42N7O18P3S  (cytosol)
   Genes: WP_091374226.1

3. Pyridoxal-5-phosphate synthase
   Glyceraldehyde 3-phosphate + L-Glutamine + Alpha-D-Ribose 5-phosphate -> L-Glutamate + H+ + 3 H2O + Phosphate + Pyridoxal 5'-phosphate  (cytosol)
   Genes: WP_091380914.1 and WP_091380926.1

4. Ornithine transacetylase, EC 2.3.1.35
   N2-Acetyl-L-ornithine + L-Glutamate <-> N-Acetyl-L-glutamate + Ornithine  (cytosol)
   Genes: WP_091380258.1 or WP_091381402.1

Genes: WP_091381722.1, WP_091383017.1, WP_091380258.1, WP_091381402.1, WP_091374226.1, WP_091380914.1, WP_091380926.1

Subsystem: Amino Acid Metabolism